Pathway: Ribosome - Providencia lanzhouensis
KEGG pathway plaz03010
Organism: Providencia lanzhouensis (Prokaryotes > Bacteria > Enterobacteria > Providencia)
Derived from the reference map by orthology, which does not show that the pathway is active here.
Class: Genetic Information Processing > Translation

## Genes
ACIH2S_00335: 16S ribosomal RNA [K01977]
ACIH2S_01950: 16S ribosomal RNA [K01977]
ACIH2S_02775: 16S ribosomal RNA [K01977]
ACIH2S_04885: 16S ribosomal RNA [K01977]
ACIH2S_15265: 16S ribosomal RNA [K01977]
ACIH2S_18480: 16S ribosomal RNA [K01977]
ACIH2S_18765: 16S ribosomal RNA [K01977]
ACIH2S_00350: 23S ribosomal RNA [K01980]
ACIH2S_01960: 23S ribosomal RNA [K01980]
ACIH2S_02785: 23S ribosomal RNA [K01980]
ACIH2S_04900: 23S ribosomal RNA [K01980]
ACIH2S_15250: 23S ribosomal RNA [K01980]
ACIH2S_18470: 23S ribosomal RNA [K01980]
ACIH2S_18755: 23S ribosomal RNA [K01980]
rrf (ACIH2S_00355): (GenBank) 5S ribosomal RNA [K01985]
rrf (ACIH2S_01965): (GenBank) 5S ribosomal RNA [K01985]
rrf (ACIH2S_02790): (GenBank) 5S ribosomal RNA [K01985]
rrf (ACIH2S_04905): (GenBank) 5S ribosomal RNA [K01985]
rrf (ACIH2S_15245): (GenBank) 5S ribosomal RNA [K01985]
rrf (ACIH2S_18465): (GenBank) 5S ribosomal RNA [K01985]
rrf (ACIH2S_18740): (GenBank) 5S ribosomal RNA [K01985]
rrf (ACIH2S_18750): (GenBank) 5S ribosomal RNA [K01985]
rpsA (ACIH2S_06450): (GenBank) 30S ribosomal protein S1 [K02945]
rpsB (ACIH2S_15415): (GenBank) 30S ribosomal protein S2 [K02967]
rpsC (ACIH2S_18650): (GenBank) 30S ribosomal protein S3 [K02982]
rpsD (ACIH2S_18560): (GenBank) 30S ribosomal protein S4 [K02986]
rpsE (ACIH2S_18595): (GenBank) 30S ribosomal protein S5 [K02988]
rpsF (ACIH2S_18025): (GenBank) 30S ribosomal protein S6 [K02990]
rpsG (ACIH2S_01765): (GenBank) 30S ribosomal protein S7 [K02992]
rpsH (ACIH2S_18610): (GenBank) 30S ribosomal protein S8 [K02994]
rpsI (ACIH2S_16150): (GenBank) 30S ribosomal protein S9 [K02996]
rpsJ (ACIH2S_18685): (GenBank) 30S ribosomal protein S10 [K02946]
rpsK (ACIH2S_18565): (GenBank) 30S ribosomal protein S11 [K02948]
rpsL (ACIH2S_01760): (GenBank) 30S ribosomal protein S12 [K02950]
rpsM (ACIH2S_18570): (GenBank) 30S ribosomal protein S13 [K02952]
rpsN (ACIH2S_18615): (GenBank) 30S ribosomal protein S14 [K02954]
rpsO (ACIH2S_17775): (GenBank) 30S ribosomal protein S15 [K02956]
rpsP (ACIH2S_04820): (GenBank) 30S ribosomal protein S16 [K02959]
rpsQ (ACIH2S_18635): (GenBank) 30S ribosomal protein S17 [K02961]
rpsR (ACIH2S_18015): (GenBank) 30S ribosomal protein S18 [K02963]
rpsS (ACIH2S_18660): (GenBank) 30S ribosomal protein S19 [K02965]
rpsT (ACIH2S_03640): (GenBank) 30S ribosomal protein S20 [K02968]
rpsU (ACIH2S_15800): (GenBank) 30S ribosomal protein S21 [K02970]
rplA (ACIH2S_01795): (GenBank) 50S ribosomal protein L1 [K02863]
rplB (ACIH2S_18665): (GenBank) 50S ribosomal protein L2 [K02886]
rplC (ACIH2S_18680): (GenBank) 50S ribosomal protein L3 [K02906]
rplD (ACIH2S_18675): (GenBank) 50S ribosomal protein L4 [K02926]
rplE (ACIH2S_18620): (GenBank) 50S ribosomal protein L5 [K02931]
rplF (ACIH2S_18605): (GenBank) 50S ribosomal protein L6 [K02933]
rplI (ACIH2S_18010): (GenBank) 50S ribosomal protein L9 [K02939]
rplJ (ACIH2S_01800): (GenBank) 50S ribosomal protein L10 [K02864]
rplK (ACIH2S_01790): (GenBank) 50S ribosomal protein L11 [K02867]
rplL (ACIH2S_01805): (GenBank) 50S ribosomal protein L7/L12 [K02935]
rplM (ACIH2S_16155): (GenBank) 50S ribosomal protein L13 [K02871]
rplN (ACIH2S_18630): (GenBank) 50S ribosomal protein L14 [K02874]
rplO (ACIH2S_18585): (GenBank) 50S ribosomal protein L15 [K02876]
rplP (ACIH2S_18645): (GenBank) 50S ribosomal protein L16 [K02878]
rplQ (ACIH2S_18550): (GenBank) 50S ribosomal protein L17 [K02879]
rplR (ACIH2S_18600): (GenBank) 50S ribosomal protein L18 [K02881]
rplS (ACIH2S_04835): (GenBank) 50S ribosomal protein L19 [K02884]
rplT (ACIH2S_08045): (GenBank) 50S ribosomal protein L20 [K02887]
rplU (ACIH2S_17865): (GenBank) 50S ribosomal protein L21 [K02888]
rplV (ACIH2S_18655): (GenBank) 50S ribosomal protein L22 [K02890]
rplW (ACIH2S_18670): (GenBank) 50S ribosomal protein L23 [K02892]
rplX (ACIH2S_18625): (GenBank) 50S ribosomal protein L24 [K02895]
rplY (ACIH2S_11590): (GenBank) 50S ribosomal protein L25 [K02897]
rpmA (ACIH2S_17860): (GenBank) 50S ribosomal protein L27 [K02899]
rpmB (ACIH2S_19200): (GenBank) 50S ribosomal protein L28 [K02902]
rpmC (ACIH2S_18640): (GenBank) 50S ribosomal protein L29 [K02904]
rpmD (ACIH2S_18590): (GenBank) 50S ribosomal protein L30 [K02907]
ACIH2S_13555: type B 50S ribosomal protein L31 [K02909]
rpmE (ACIH2S_18880): (GenBank) 50S ribosomal protein L31 [K02909]
rpmF (ACIH2S_11435): (GenBank) 50S ribosomal protein L32 [K02911]
rpmG (ACIH2S_19195): (GenBank) 50S ribosomal protein L33 [K02913]
rpmH (ACIH2S_19330): (GenBank) 50S ribosomal protein L34 [K02914]
rpmI (ACIH2S_08040): (GenBank) 50S ribosomal protein L35 [K02916]
ykgO (ACIH2S_00045): (GenBank) type B 50S ribosomal protein L36 [K02919]
rpmJ (ACIH2S_18575): (GenBank) 50S ribosomal protein L36 [K02919]
